One subsystem of 16bestgem Fragilariopsis cylindrus, a genome-scale metabolic model of Fragilariopsis cylindrus: 4 reactions and 16 genes.

- D-glucopyranose + ATP => D-glucopyranose 6-phosphate + ADP + H+ in the cytosol. glucokinase, encoded by (FRACYDRAFT_291589 and FRACYDRAFT_216851) or (FRACYDRAFT_269520) or (FRACYDRAFT_241978).
- α-D-glucose 6-phosphate <=> β-D-fructofuranose 6-phosphate in the cytosol. putative glucose-6-phosphate isomerase, encoded by (FRACYDRAFT_274454 and FRACYDRAFT_291634) or (FRACYDRAFT_139522) or (FRACYDRAFT_240160 and FRACYDRAFT_235074) or (FRACYDRAFT_240160 and FRACYDRAFT_274454 and FRACYDRAFT_291634 and FRACYDRAFT_235074) or (FRACYDRAFT_274454) or (FRACYDRAFT_235074) or (FRACYDRAFT_291634) or (FRACYDRAFT_186177).
- N-acetyl-D-glucosamine 6-phosphate <=> N-acetyl-α-D-glucosamine 1-phosphate in the cytosol. putative membrane phosphoacetylglucosamine mutase, encoded by FRACYDRAFT_223740.
- UTP + N-acetyl-α-D-glucosamine 1-phosphate + H+ => UDP-N-acetyl-α-D-glucosamine + diphosphate in the cytosol. putative UDP-N-acetylglucosamine diphosphorylase, encoded by (FRACYDRAFT_211962) or (FRACYDRAFT_209086) or (FRACYDRAFT_237242) or (FRACYDRAFT_160645) or (FRACYDRAFT_237242 and FRACYDRAFT_211962) or (FRACYDRAFT_191461).

Genes: FRACYDRAFT_291589, FRACYDRAFT_216851, FRACYDRAFT_269520, FRACYDRAFT_241978, FRACYDRAFT_211962, FRACYDRAFT_209086, FRACYDRAFT_237242, FRACYDRAFT_160645, FRACYDRAFT_191461, FRACYDRAFT_274454, FRACYDRAFT_291634, FRACYDRAFT_139522, FRACYDRAFT_240160, FRACYDRAFT_235074, FRACYDRAFT_186177, FRACYDRAFT_223740

Subsystem: UDP-N-acetyl-D-galactosamine biosynthesis II